# Naphthalene degradation - Halosimplex litoreum
KEGG pathway hlt00626
Organism: Halosimplex litoreum (Prokaryotes > Archaea > Methanobacteriota > Halosimplex)
The steps and any description are KEGG's general ones. This genome's genes are matched to them by orthology.
Class: Metabolism > Xenobiotics biodegradation and metabolism

## Reactions
  1-Hydroxymethylnaphthalene => 1-Naphthaldehyde. 1-Hydroxymethylnaphthalene + NAD+ <=> 1-Naphthaldehyde + NADH + H+ (R06917, EC 1.1.1.1). Catalysed by alcohol dehydrogenase: I7X12_03525, I7X12_09215, I7X12_20460.
  (2-Naphthyl)methanol => 2-Naphthaldehyde. (2-Naphthyl)methanol + NAD+ <=> 2-Naphthaldehyde + NADH + H+ (R06927, EC 1.1.1.1). Catalysed by alcohol dehydrogenase: I7X12_03525, I7X12_09215, I7X12_20460.
